Malonyl-CoA biosynthesis in Saccharibacillus brassicae

Class: Lipid metabolism. Proteins placed by automatic annotation (unreviewed entries).

Sub-pathway: malonyl-CoA from acetyl-CoA
Step 1 of 1: biotin carboxylase (EC 6.3.4.14). Genes: accC (FFV09_01250, A0A4Y6UPP5)
  N(6)-biotinyl-L-lysyl-[protein] + hydrogencarbonate + ATP = N(6)-carboxybiotinyl-L-lysyl-[protein] + ADP + phosphate + H(+) [RHEA:13501]
Step 1 of 1: acetyl-CoA carboxytransferase (EC 2.1.3.15). Genes: accD (FFV09_17975, A0A4Y6UZJ9), accA (FFV09_17980, A0A4Y6V2T7)
  N(6)-carboxybiotinyl-L-lysyl-[protein] + acetyl-CoA = N(6)-biotinyl-L-lysyl-[protein] + malonyl-CoA [RHEA:54728]
